# Protein homeostasis > ubiquitin-proteasome system > ubiquitin-fold protein conjugation > ubiquitin conjugation (ubiquitylation) > ubiquitin-ligase E3 activities > RING-domain E3 ligase activities > E3 ubiquitin ligase (LOG2/LUL)

Organism: Setaria viridis
Source: MapMan bin assignment (PLAZA 5.0)

Genes assigned to this bin (3):
- LOC117856829 (probable E3 ubiquitin-protein ligase LUL2)
- LOC140222372 (probable E3 ubiquitin-protein ligase LUL2)
- LOC117839200 (probable E3 ubiquitin-protein ligase LUL2)

Identifier: 19.2.2.1.4.3.10
Parent bin: Protein homeostasis > ubiquitin-proteasome system > ubiquitin-fold protein conjugation > ubiquitin conjugation (ubiquitylation) > ubiquitin-ligase E3 activities > RING-domain E3 ligase activities
